Organism: Pterocles burchelli. Proteins placed by automatic annotation (unreviewed entries).

Member: glycine hydroxymethyltransferase (EC 2.1.2.1). Genes: Shmt1 (PTEBUR_R08240, A0A7K5Z3Q0)
  (6R)-5,10-methylene-5,6,7,8-tetrahydrofolate + glycine + H2O = (6S)-5,6,7,8-tetrahydrofolate + L-serine [RHEA:15481]
Member: methylenetetrahydrofolate reductase (NADPH) (EC 1.5.1.53); methylenetetrahydrofolate reductase [NAD(P)H] (EC 1.5.1.20). Genes: Mthfr (PTEBUR_R13378, A0A7K5YC87)
  (6S)-5-methyl-5,6,7,8-tetrahydrofolate + NADP(+) = (6R)-5,10-methylene-5,6,7,8-tetrahydrofolate + NADPH + H(+) [RHEA:19817]
Member: methenyltetrahydrofolate cyclohydrolase (EC 3.5.4.9); formate--tetrahydrofolate ligase (EC 6.3.4.3). Genes: Mthfd1 (PTEBUR_R09630, A0A7K5YQX2)
  (6R)-5,10-methenyltetrahydrofolate + H2O = (6R)-10-formyltetrahydrofolate + H(+) [RHEA:23700]
  (6S)-5,6,7,8-tetrahydrofolate + formate + ATP = (6R)-10-formyltetrahydrofolate + ADP + phosphate [RHEA:20221]
Other members. Genes: Mthfd1l (PTEBUR_R05765, A0A7K5Z0G8), Shmt2 (PTEBUR_R08390, A0A7K5Z6U2)

Pathway: tetrahydrofolate interconversion (one-carbon metabolism) in Pterocles burchelli.
